Nucleotide Excision Repair

Organism: Mus musculus
Source: Reactome R-MMU-5696398; GO: nucleotide-excision repair (GO:0006289)

Inferred computationally, by protein orthology, from the curated human pathway; names of forms and residue numbers follow that pathway's proteins.

References, PMID: 24954209, 14599765, 10583946, 19023283, 23906714, 11900249

Parent pathway: DNA Repair
Child pathways:
- Transcription-Coupled Nucleotide Excision Repair (TC-NER)
- Global Genome Nucleotide Excision Repair (GG-NER)

Participating genes (sub-pathways included) (107): Actg1, Actl6a, Actr5, Actr8, Aqr, Ccnh, Cdk7, Cetn2, Chd1l, Cops2, Cops3, Cops4, Cops5, Cops6, Cops7a, Cops7b, Cops8, Cul4a, Cul4b, Ddb1, Ddb2, Ercc1, Ercc2, Ercc3, Ercc4, Ercc5, Ercc6, Ercc8, Gps1, Gtf2h1, Gtf2h2, Gtf2h3, Gtf2h4, Gtf2h5, Ino80, Ino80b, Ino80c, Ino80d, Ino80e, Isy1, Lig1, Lig3, Mcrs1, Mnat1, Nfrkb, Parp1, Parp2, Pcna, Pias1, Pias3, Pold1, Pold2, Pold3, Pold4, Pole, Pole2, Pole3, Pole4, Polk, Polr2a, Polr2b, Polr2c, Polr2d, Polr2e, Polr2f, Polr2g, Polr2h, Polr2i, Polr2j, Polr2k, Polr2l, Ppie, Prpf19, Rad23a, Rad23b, Rbx1, Rfc1, Rfc2, Rfc3, Rfc4, Rfc5, Rnf111, Rpa1, Rpa2, Rpa3, Rps27a, Ruvbl1, Sumo1, Sumo2, Sumo3, Tcea1, Tfpt, Uba52, Ubb, Ubc, Ube2i, Ube2n, Ube2v2, Usp45, Usp7, Uvssa, Xab2, Xpa, Xpc, Xrcc1, Yy1, Zfp830